# Vesicle trafficking > post-Golgi trafficking > target membrane fusion > membrane fusion complexes > R-type SNARE longin components > SEC22-group component

Organism: Setaria italica
Source: MapMan bin assignment (PLAZA 5.0)

Genes assigned to this bin (2):
- Seita.5G005300
- Seita.5G257600

Identifier: 22.3.5.1.5.3
Parent bin: Vesicle trafficking > post-Golgi trafficking > target membrane fusion > membrane fusion complexes > R-type SNARE longin components
